CTP biosynthesis via de novo pathway in Kribbella jiaozuonensis

Class: Pyrimidine metabolism. Proteins placed by automatic annotation (unreviewed entries).

Sub-pathway: UDP from UMP (UMPK route)
Step 1 of 1: UMP kinase (EC 2.7.4.22). Genes: pyrH (FDA38_38755, A0A4U3LEP9), pyrH (FDA38_19250, A0A4U3LW95)
  UMP + ATP = UDP + ADP [RHEA:24400]

Sub-pathway: CTP from UDP
Step 2 of 2: CTP synthase (glutamine hydrolyzing) (EC 6.3.4.2). Genes: FDA38_06460 (A0A4U3M167)
  UTP + L-glutamine + ATP + H2O = CTP + L-glutamate + ADP + phosphate + 2 H(+) [RHEA:26426]
Step 2 of 2: CTP synthase (glutamine hydrolyzing) (EC 6.3.4.2). Genes: pyrG (FDA38_41190, A0A4U3LHF3)
  UTP + L-glutamine + ATP + H2O = CTP + L-glutamate + ADP + phosphate + 2 H(+) [RHEA:26426]
  UTP + NH4(+) + ATP = CTP + ADP + phosphate + 2 H(+) [RHEA:16597]
  L-glutamine + H2O = L-glutamate + NH4(+) [RHEA:15889]
